Pathway: One carbon pool by folate - Bosea vaviloviae
KEGG pathway bvv00670
Organism: Bosea vaviloviae (Prokaryotes > Bacteria > Alphaproteobacteria > Allobosea)
Projected from a reference pathway through KEGG orthologs, so not all of it need apply to this organism.
Class: Metabolism > Metabolism of cofactors and vitamins

[C1-unit interconversion, prokaryotes (module M00140, complete in this genome)]
(1) Tetrahydrofolate <=> 5,10-Methylenetetrahydrofolate. 5,10-Methylenetetrahydrofolate + Glycine + H2O <=> Tetrahydrofolate + L-Serine (R00945, EC 2.1.2.1). Catalysed by glycine hydroxymethyltransferase: glyA (BHK69_16895), BHK69_23565.
(2) 5,10-Methylenetetrahydrofolate <=> 5,10-Methenyltetrahydrofolate. 5,10-Methylenetetrahydrofolate + NADP+ <=> 5,10-Methenyltetrahydrofolate + NADPH (R01220, EC 1.5.1.5). Catalysed by methylenetetrahydrofolate dehydrogenase (NADP+) / methenyltetrahydrofolate cyclohydrolase: BHK69_29800, BHK69_03120.
(3) 5,10-Methenyltetrahydrofolate <=> 10-Formyltetrahydrofolate. 5,10-Methenyltetrahydrofolate + H2O <=> 10-Formyltetrahydrofolate + H+ (R01655, EC 3.5.4.9). Catalysed by methylenetetrahydrofolate dehydrogenase (NADP+) / methenyltetrahydrofolate cyclohydrolase: BHK69_29800, BHK69_03120.
(4) 10-Formyltetrahydrofolate <=> Tetrahydrofolate. Tetrahydrofolate + Formate + ATP <=> ADP + Orthophosphate + 10-Formyltetrahydrofolate (R00943, EC 6.3.4.3). Catalysed by formate--tetrahydrofolate ligase: BHK69_27875.

[Further reactions]
- 5-Methyltetrahydrofolate <=> Tetrahydrofolate. 5-Methyltetrahydrofolate + L-Homocysteine <=> Tetrahydrofolate + L-Methionine (R00946, EC 2.1.1.13). Catalysed by 5-methyltetrahydrofolate--homocysteine methyltransferase: BHK69_25375.
- Tetrahydrofolate <=> 5,10-Methylenetetrahydrofolate. [Protein]-S8-aminomethyldihydrolipoyllysine + Tetrahydrofolate <=> Dihydrolipoylprotein + 5,10-Methylenetetrahydrofolate + Ammonia (R04125, EC 2.1.2.10). Catalysed by glycine cleavage system T protein (aminomethyltransferase): gcvT (BHK69_11060).
- 5,10-Methylenetetrahydrofolate <=> Dihydrofolate. dUMP + 5,10-Methylenetetrahydrofolate <=> Dihydrofolate + dTMP (R02101, EC 2.1.1.45). Catalysed by thymidylate synthase: BHK69_24930.
- Dihydrofolate <=> Tetrahydrofolate. Tetrahydrofolate + NAD+ <=> Dihydrofolate + NADH + H+ (R00936, EC 1.5.1.3). Catalysed by dihydrofolate reductase: BHK69_24895.
- Dihydrofolate <=> Tetrahydrofolate. Tetrahydrofolate + NADP+ <=> Dihydrofolate + NADPH + H+ (R00939, EC 1.5.1.3). Catalysed by dihydrofolate reductase: BHK69_24895.
- 5,10-Methylenetetrahydrofolate => 5-Methyltetrahydrofolate. 5-Methyltetrahydrofolate + NAD+ <=> 5,10-Methylenetetrahydrofolate + NADH + H+ (R07168, EC 1.5.1.54). Catalysed by methylenetetrahydrofolate reductase (NADH): BHK69_25380, BHK69_29840.
- 5,10-Methenyltetrahydrofolate => Folinic acid. Folinic acid <=> 5,10-Methenyltetrahydrofolate + H2O (R02300, EC 2.1.2.10). Catalysed by glycine cleavage system T protein (aminomethyltransferase): gcvT.
- Folinic acid => 5,10-Methenyltetrahydrofolate. ATP + Folinic acid + H+ <=> ADP + Orthophosphate + 5,10-Methenyltetrahydrofolate (R02301, EC 6.3.3.2). Catalysed by 5-formyltetrahydrofolate cyclo-ligase: BHK69_28020.
- 5,10-Methenyltetrahydrofolate => Tetrahydrofolate. 5'-Phosphoribosylglycinamide + 5,10-Methenyltetrahydrofolate + H2O <=> 5'-Phosphoribosyl-N-formylglycinamide + Tetrahydrofolate (R04326, EC 2.1.2.2). Catalysed by phosphoribosylglycinamide formyltransferase 1: BHK69_18165.
- 10-Formyltetrahydrofolate => Tetrahydrofolate. 10-Formyltetrahydrofolate + H2O <=> Formate + Tetrahydrofolate (R00944, EC 3.5.1.10). Catalysed by formyltetrahydrofolate deformylase: BHK69_07970, BHK69_29805.
- 10-Formyltetrahydrofolate => Tetrahydrofolate. L-Methionyl-tRNA + 10-Formyltetrahydrofolate <=> Tetrahydrofolate + N-Formylmethionyl-tRNA (R03940, EC 2.1.2.9). Catalysed by methionyl-tRNA formyltransferase: BHK69_09520.
- 10-Formyltetrahydrofolate <=> Tetrahydrofolate. 10-Formyltetrahydrofolate + 5'-Phosphoribosylglycinamide <=> Tetrahydrofolate + 5'-Phosphoribosyl-N-formylglycinamide (R04325, EC 2.1.2.2). Catalysed by phosphoribosylglycinamide formyltransferase 1: BHK69_18165.
- 10-Formyltetrahydrofolate <=> Tetrahydrofolate. 10-Formyltetrahydrofolate + 1-(5'-Phosphoribosyl)-5-amino-4-imidazolecarboxamide <=> Tetrahydrofolate + 1-(5'-Phosphoribosyl)-5-formamido-4-imidazolecarboxamide (R04560, EC 2.1.2.3). Catalysed by phosphoribosylaminoimidazolecarboxamide formyltransferase / IMP cyclohydrolase: BHK69_04140.
- Folate => Tetrahydrofolate. Tetrahydrofolate + 2 NAD+ <=> Folate + 2 NADH + 2 H+ (R00937, EC 1.5.1.3). Catalysed by dihydrofolate reductase: BHK69_24895.
- Folate => Tetrahydrofolate. Tetrahydrofolate + 2 NADP+ <=> Folate + 2 NADPH + 2 H+ (R00940, EC 1.5.1.3). Catalysed by dihydrofolate reductase: BHK69_24895.
- Folate <=> Dihydrofolate. Dihydrofolate + NAD+ <=> Folate + NADH + H+ (R02235, EC 1.5.1.3). Catalysed by dihydrofolate reductase: BHK69_24895.
- Folate <=> Dihydrofolate. Dihydrofolate + NADP+ <=> Folate + NADPH + H+ (R02236, EC 1.5.1.3). Catalysed by dihydrofolate reductase: BHK69_24895.

[Modules complete in this genome]
- Tetrahydrofolate biosynthesis, GTP => THF (M00126)
- C1-unit interconversion, prokaryotes (M00140)
- Glycine cleavage system (M00621)
